Siroheme biosynthesis in Rhizobium album

Class: Porphyrin-containing compound metabolism. Proteins placed by automatic annotation (unreviewed entries).

Sub-pathway: sirohydrochlorin from precorrin-2
Step 1 of 1: precorrin-2 dehydrogenase (EC 1.3.1.76). Genes: cobA (DEM27_14715, A0A2U2DQJ8)
  precorrin-2 + NAD(+) = sirohydrochlorin + NADH + 2 H(+) [RHEA:15613]

Not placed at a step:
Other members. Genes: cobA (DEM27_10025, A0A2U2DTQ7)
